L-alanine degradation via dehydrogenase pathway in Centipeda artemidis F0399

Class: Amino-acid degradation. Proteins placed by automatic annotation (unreviewed entries).

Sub-pathway: NH(3) and pyruvate from L-alanine
Step 1 of 1: alanine dehydrogenase (EC 1.4.1.1). Genes: ald (HMPREF9555_00641, E7N0Z0)
  L-alanine + NAD(+) + H2O = pyruvate + NH4(+) + NADH + H(+) [RHEA:18405]
